Organism: Streptomyces mangrovisoli. Proteins placed by automatic annotation (unreviewed entries).

Sub-pathway: D-alanine from L-alanine
Step 1 of 1: alanine racemase (EC 5.1.1.1). Genes: WN71_012890 (A0A1J4P168)
  L-alanine = D-alanine [RHEA:20249]

Pathway: D-alanine biosynthesis (amino-acid biosynthesis) in Streptomyces mangrovisoli.
